Organism: Flavobacterium branchiophilum FL-15. Proteins placed by automatic annotation (unreviewed entries).

Sub-pathway: dUMP from dCTP (dUTP route)
Step 2 of 2: dUTP diphosphatase (EC 3.6.1.23). Genes: dut (FBFL15_1820, G2Z1T7)
  dUTP + H2O = dUMP + diphosphate + H(+) [RHEA:10248]

Pathway: dUMP biosynthesis (pyrimidine metabolism) in Flavobacterium branchiophilum FL-15.
